Propanoyl-CoA degradation in Methylocystis hirsuta

Class: Metabolic intermediate metabolism. Proteins placed by automatic annotation (unreviewed entries).

Sub-pathway: succinyl-CoA from propanoyl-CoA
Step 1 of 3: propionyl-CoA carboxylase (EC 6.4.1.3). Genes: D1O30_07465 (A0A3M9XN89)
  propanoyl-CoA + hydrogencarbonate + ATP = (S)-methylmalonyl-CoA + ADP + phosphate + H(+) [RHEA:23720]
